Integrated stress response (ISR) signaling pathway - Cyanobacterium aponinum
KEGG pathway can04156
Organism: Cyanobacterium aponinum (Prokaryotes > Bacteria > Cyanobacteriota > Cyanobacterium)
Genes are placed on KEGG's reference pathway by orthology. The organism may not use every step.
Class: Cellular Processes > Cell growth and death

[Genes]
* Cyan10605_3121: Heat shock protein Hsp90 [K04079]
* Cyan10605_R0001: tRNA-Met [K14230]
* Cyan10605_R0004: tRNA-Met [K14230]
* Cyan10605_R0022: tRNA-Met [K14230]
* Cyan10605_1465: Chaperone protein dnaK [K04043]
* Cyan10605_1781: Chaperone protein dnaK [K04043]
* Cyan10605_1959: Heat shock protein 70 [K04043]
* Cyan10605_2765: Chaperone protein dnaK [K04043]
* Cyan10605_1112: 60 kDa chaperonin [K04077; EC 5.6.1.7]
* Cyan10605_1326: 60 kDa chaperonin [K04077; EC 5.6.1.7]
